Fatty Acid Degradation in Prosthecobacter debontii ATCC 700200
Subsystem of EMBL GEMs Prosthecobacter debontii ATCC 700200, a genome-scale metabolic model of Prosthecobacter debontii ATCC 700200. It holds 3 reactions and 3 genes.
The model file names no subsystems; reactions are grouped by the subsystem or pathway that their identifiers have in BiGG, VMH, KEGG or MetaCyc, so a group may be only a fragment of its pathway.

1. Acyl-CoA dehydrogenase (butanoyl-CoA), EC 1.3.99.2
   Crotonoyl-CoA + H+ + NADH -> Butanoyl-CoA + NAD+  (cytosol)
   Genes: WP_078814972.1

2. Acyl-CoA dehydrogenase (hexanoyl-CoA), EC 1.3.1.44
   H+ + Trans-Hex-2-enoyl-CoA + NADH -> Hexanoyl-CoA (n-C6:0CoA) + NAD+  (cytosol)
   Genes: WP_078814972.1

3. Fatty acid  CoA ligase  tetradecanoate
   ATP + CoA + Tetradecanoate (n-C14:0) -> AMP + Diphosphate + Tetradecanoyl-CoA (n-C14:0CoA)  (cytosol)
   Genes: WP_078815463.1 or WP_078815805.1

Genes: WP_078814972.1, WP_078815463.1, WP_078815805.1